# Sphingolipid metabolism - Candidatus Haliotispira prima
KEGG pathway hpri00600
Organism: Candidatus Haliotispira prima (Prokaryotes > Bacteria > Spirochaetota > Haliotispira)
Projected from a reference pathway through KEGG orthologs, so not all of it need apply to this organism.
Only part of this genome's gene assignments is listed here.
Class: Metabolism > Lipid metabolism

## Reactions
  3-Dehydrosphinganine => Oxidized ceramide. 3-Dehydrosphinganine + Acyl-CoA <=> Oxidized ceramide + CoA (R13552, EC 2.3.1.-). Catalysed by bacterial ceramide synthase: P0082_07085.
  Digalactosylceramide => Galactosylceramide. Digalactosylceramide + H2O <=> Galactosylceramide + D-Galactose (R04019, EC 3.2.1.22). Catalysed by alpha-galactosidase: P0082_00605.
  Lactosylceramide => Glucosylceramide. Lactosylceramide + H2O <=> Glucosylceramide + D-Galactose (R03355, EC 3.2.1.23). Catalysed by beta-galactosidase: P0082_02610.
  alpha-D-Galactosyl-(1->4)-beta-D-galactosyl-(1->4)-beta-D-glucosyl-(1<->1)-ceramide => Lactosylceramide. alpha-D-Galactosyl-(1->4)-beta-D-galactosyl-(1->4)-beta-D-glucosyl-(1<->1)-ceramide + H2O <=> D-Galactose + Lactosylceramide (R03618, EC 3.2.1.22). Catalysed by alpha-galactosidase: P0082_00605.
